Selenocysteinyl-tRNA(Sec) biosynthesis in Trematosphaeria pertusa

Class: Aminoacyl-tRNA biosynthesis. Proteins placed by automatic annotation (unreviewed entries).

Member. Genes: BU26DRAFT_538357 (A0A6A6ITD3)
  GTP + H2O = GDP + phosphate + H(+) [RHEA:19669]
Other members. Genes: BU26DRAFT_523202 (A0A6A6I1Z6)
